# Aminobenzoate degradation - Thermobifida halotolerans
KEGG pathway thao00627
Organism: Thermobifida halotolerans (Prokaryotes > Bacteria > Actinomycetota > Thermobifida)
Projected from a reference pathway through KEGG orthologs, so not all of it need apply to this organism.
Class: Metabolism > Xenobiotics biodegradation and metabolism

## Reactions
* Benzoyl phosphate => Benzoate. Benzoyl phosphate + H2O <=> Benzoate + Orthophosphate (R01421, EC 3.6.1.7). Catalysed by acylphosphatase: NI17_000200.
* Crotonoyl-CoA => (S)-3-Hydroxybutanoyl-CoA. (S)-3-Hydroxybutanoyl-CoA <=> Crotonoyl-CoA + H2O (R03026, EC 4.2.1.17). Catalysed by enoyl-CoA hydratase: NI17_020770, NI17_023800.
* Benzamide => Benzoate. Benzamide + H2O <=> Benzoate + Ammonia (R05590, EC 3.5.1.4). Catalysed by amidase: NI17_013710.
